Tetrahydrofolate biosynthesis in Salipiger marinus

Class: Cofactor biosynthesis. Proteins placed by automatic annotation (unreviewed entries).

Sub-pathway: 7,8-dihydrofolate from 2-amino-4-hydroxy-6-hydroxymethyl-7,8-dihydropteridine diphosphate and 4-aminobenzoate
Step 1 of 2: dihydropteroate synthase (EC 2.5.1.15). Genes: SAMN04487993_10082 (A0A1G8MEN5)
  (7,8-dihydropterin-6-yl)methyl diphosphate + 4-aminobenzoate = 7,8-dihydropteroate + diphosphate [RHEA:19949]
Step 2 of 2: tetrahydrofolate synthase (EC 6.3.2.17); dihydrofolate synthase (EC 6.3.2.12). Genes: SAMN04487993_1010165 (A0A1G8NNE2)
  (6S)-5,6,7,8-tetrahydrofolyl-(gamma-L-Glu)(n) + L-glutamate + ATP = (6S)-5,6,7,8-tetrahydrofolyl-(gamma-L-Glu)(n+1) + ADP + phosphate + H(+) [RHEA:10580]
  7,8-dihydropteroate + L-glutamate + ATP = 7,8-dihydrofolate + ADP + phosphate + H(+) [RHEA:23584]
  (6R)-5,10-methylenetetrahydrofolyl-(gamma-L-Glu)(n) + L-glutamate + ATP = (6R)-5,10-methylenetetrahydrofolyl-(gamma-L-Glu)(n+1) + ADP + phosphate + H(+) [RHEA:51912]
  10-formyltetrahydrofolyl-(gamma-L-Glu)(n) + L-glutamate + ATP = 10-formyltetrahydrofolyl-(gamma-L-Glu)(n+1) + ADP + phosphate + H(+) [RHEA:51904]

Sub-pathway: 5,6,7,8-tetrahydrofolate from 7,8-dihydrofolate
Step 1 of 1: dihydrofolate reductase (EC 1.5.1.3). Genes: SAMN04487993_100473 (A0A1G8K7B1)
  (6S)-5,6,7,8-tetrahydrofolate + NADP(+) = 7,8-dihydrofolate + NADPH + H(+) [RHEA:15009]

Not placed at a step:
Other members. Genes: SAMN04487993_1001201 (A0A1G8I4B3)
